Organism: Actinopolyspora saharensis. Proteins placed by automatic annotation (unreviewed entries).

Other members. Genes: SAMN04489718_0093 (A0A1H0XXX4)

Pathway: acetoin degradation (ketone degradation) in Actinopolyspora saharensis.
